Dimethylallyl diphosphate biosynthesis in Musicola paradisiaca Ech703

Class: Isoprenoid biosynthesis. Proteins placed by automatic annotation (unreviewed entries).

Sub-pathway: dimethylallyl diphosphate from (2E)-4-hydroxy-3-methylbutenyl diphosphate
Step 1 of 1: 4-hydroxy-3-methylbut-2-enyl diphosphate reductase (EC 1.17.7.4). Genes: ispH (Dd703_0590, C6C9F0)
  dimethylallyl diphosphate + 2 oxidized [2Fe-2S]-[ferredoxin] + H2O = (2E)-4-hydroxy-3-methylbut-2-enyl diphosphate + 2 reduced [2Fe-2S]-[ferredoxin] + 2 H(+) [RHEA:24825]
  isopentenyl diphosphate + 2 oxidized [2Fe-2S]-[ferredoxin] + H2O = (2E)-4-hydroxy-3-methylbut-2-enyl diphosphate + 2 reduced [2Fe-2S]-[ferredoxin] + 2 H(+) [RHEA:24488]
